AMP biosynthesis via salvage pathway in Thermococcus chitonophagus

Class: Purine metabolism. Proteins placed by automatic annotation (unreviewed entries).

Sub-pathway: AMP from ADP
Step 1 of 1: adenylate kinase (EC 2.7.4.3). Genes: adk (A3L04_06690, A0A160VT48)
  AMP + ATP = 2 ADP [RHEA:12973]
